# Cell wall organisation > pectin > rhamnogalacturonan I > modification and degradation > beta-galactosidase (BGAL)

Organism: Manihot esculenta
Source: MapMan bin assignment (MapMan store resource 540)

Genes assigned to this bin (24):
LOC110629676, manes.06g025400, LOC110626399, LOC110606993, LOC110613621, LOC110601654, LOC110604130, manes.03g042800, LOC110626316, LOC110605108, LOC110627111, LOC110621649, manes.03g043000, LOC110626470, LOC110612017, LOC110603837, LOC110610717, LOC110625516, LOC110609293, LOC110601450, LOC110613538, LOC110611060, LOC110606435, LOC110613302

Identifier: 21.3.2.2.3
Parent bin: Cell wall organisation > pectin > rhamnogalacturonan I > modification and degradation
